Vitamin B6 metabolism - Polymorphospora rubra
KEGG pathway pry00750
Organism: Polymorphospora rubra (Prokaryotes > Bacteria > Actinomycetota > Polymorphospora)
Genes are placed on KEGG's reference pathway by orthology. The organism may not use every step.
Class: Metabolism > Metabolism of cofactors and vitamins

[Reactions]
2-Oxo-3-hydroxy-4-phosphobutanoate <=> O-Phospho-4-hydroxy-L-threonine. O-Phospho-4-hydroxy-L-threonine + 2-Oxoglutarate <=> 2-Oxo-3-hydroxy-4-phosphobutanoate + L-Glutamate (R05085, EC 2.6.1.52). Catalysed by phosphoserine aminotransferase: serC (Prubr_20240).
Pyridoxine phosphate => Pyridoxal phosphate. Pyridoxine phosphate + Oxygen <=> Hydrogen peroxide + Pyridoxal phosphate (R00278, EC 1.4.3.5). Catalysed by pyridoxamine 5'-phosphate oxidase: pdxH (Prubr_20220).
D-Ribose 5-phosphate + D-Glyceraldehyde 3-phosphate + L-Glutamine => Pyridoxal phosphate. D-Ribose 5-phosphate + D-Glyceraldehyde 3-phosphate + L-Glutamine <=> Pyridoxal phosphate + L-Glutamate + 3 H2O + Orthophosphate (R10089, EC 4.3.3.6). Catalysed by pyridoxal 5'-phosphate synthase pdxS subunit: pdxS (Prubr_48460); pyridoxal 5'-phosphate synthase pdxT subunit: pdxT (Prubr_48470).
O-Phospho-4-hydroxy-L-threonine => 4-Hydroxy-L-threonine. O-Phospho-4-hydroxy-L-threonine + H2O <=> 4-Hydroxy-L-threonine + Orthophosphate (R05086, EC 4.2.3.1). Catalysed by threonine synthase: thrC (Prubr_12430), Prubr_30920, Prubr_37390.
Pyridoxine <=> Pyridoxal. Pyridoxine + NADP+ <=> Pyridoxal + NADPH + H+ (R01708, EC 1.1.1.65). Catalysed by pyridoxine 4-dehydrogenase: Prubr_63910.
Pyridoxal => Pyridoxal phosphate. ATP + Pyridoxal <=> ADP + Pyridoxal phosphate (R00174, EC 2.7.1.35). Catalysed by pyridoxine kinase: pdxY (Prubr_65620).
Pyridoxine <=> Pyridoxal. Pyridoxine + Oxygen <=> Pyridoxal + Hydrogen peroxide (R01711, EC 1.4.3.5). Catalysed by pyridoxamine 5'-phosphate oxidase: pdxH.
Pyridoxine => Pyridoxine phosphate. ATP + Pyridoxine <=> ADP + Pyridoxine phosphate (R01909, EC 2.7.1.35). Catalysed by pyridoxine kinase: pdxY.
Pyridoxamine phosphate => Pyridoxal phosphate. Pyridoxamine phosphate + H2O + Oxygen <=> Pyridoxal phosphate + Ammonia + Hydrogen peroxide (R00277, EC 1.4.3.5). Catalysed by pyridoxamine 5'-phosphate oxidase: pdxH.
Pyridoxamine <=> Pyridoxal. Pyridoxamine + H2O + Oxygen <=> Pyridoxal + Ammonia + Hydrogen peroxide (R01710, EC 1.4.3.5). Catalysed by pyridoxamine 5'-phosphate oxidase: pdxH.
Pyridoxamine => Pyridoxamine phosphate. ATP + Pyridoxamine <=> ADP + Pyridoxamine phosphate (R02493, EC 2.7.1.35). Catalysed by pyridoxine kinase: pdxY.

[Modules complete in this genome]
Pyridoxal phosphate biosynthesis, R5P + glyceraldehyde-3P + glutamine => pyridoxal-P (M00916)
